Oxidative phosphorylation in Hippolais icterina

Class: Energy metabolism. Proteins placed by automatic annotation (unreviewed entries).

Other members. Genes: Cox4i1 (HIPICT_R09947, A0A7L2LAK4), Cox6a1 (HIPICT_R00397, A0A7L2LTU2), Cox7c (HIPICT_R07169, A0A7L2LX90), Cox7b (HIPICT_R12244, A0A7L2LXQ0), Cox5a (HIPICT_R00753, A0A7L2M1U0)
